Clusters of the STRING functional association network
Organism: Hafnia alvei

Mixed, incl. Membrane assembly, and Permease LptG/LptF-related: lptE, smpA, bamD, hemD, ANC39944.1, ANC39945.1, ANC40584.1, ANC40585.1, yhbG, lptA, lptC, lptD, bamC, ANC41491.1, ANC41492.1, lolB
Membrane assembly: lptE, smpA, bamD, lptD, bamC
Mixed, incl. Permease LptG/LptF-related, and Lipopolysaccharide transport: ANC40584.1, ANC40585.1, yhbG, lptA, lptC, ANC41491.1, ANC41492.1
Exoribonuclease activity, and Helicase-associated domain: rnr, rph, tmcA, ANC42798.1, rnd, rpsA
Lipoprotein transport: ANC41628.1, lolD, ANC41630.1, lpp, lolA
Mixed, incl. Anticodon-binding, and Tetratricopeptide repeats: bamB, ANC39352.1, hisS, ANC39355.1, ANC39356.1
Mostly uncharacterized, incl. Single-stranded RNA binding, and Regulation of lipid metabolic process: ANC39077.1, seqA, ybeD, mutH, ANC39571.1, nlpI, ANC39662.1, ANC39663.1, ANC39664.1, sprT, ANC39846.1, ANC39907.1, yihI, metJ, ANC40380.1, slyX, rraB, syd, yfbV, ANC41426.1, yejL, ANC41427.1, lapA, lapB, proQ, ANC41917.1, rnb, fadR
Mixed, incl. Regulation of lipid metabolic process, and Ribbon-helix-helix: seqA, ybeD, mutH, sprT, yihI, metJ, ANC40380.1, slyX, rraB, syd, yfbV, ANC41426.1, yejL, ANC41427.1, lapA, lapB, fadR
Mixed, incl. Ribbon-helix-helix, and Nuclease inhibitor activity: seqA, ybeD, mutH, yihI, metJ, rraB, syd, yfbV, ANC41426.1, yejL, ANC41427.1, fadR
Mixed, incl. Ribbon-helix-helix, and Nuclease inhibitor activity: seqA, mutH, yihI, metJ, rraB, syd, yfbV
Mixed, incl. Ribonuclease II/R, and Surface antigen D15-like: ANC39571.1, ANC39662.1, ANC39663.1, ANC39664.1, ANC39846.1, ANC39907.1, rnb
Mixed, incl. Protein of unknown function DUF535, and ATPase, nucleotide binding domain: ANC39780.1, ANC39781.1, ANC39782.1, ANC39783.1, ANC42022.1, ANC42023.1, ANC42024.1
Mixed, incl. Regulation of phosphorylation, and Metallopeptidase, catalytic domain superfamily: mzrA, ANC39537.1, ANC42649.1, ANC41502.1, ANC41975.1
Mixed, incl. Methyltransferase HemK-like, and Peptide chain release factor: ANC41292.1, prmB, ANC42268.1, ANC42269.1, prmC, prfA
Thiamine transport, and Sugar efflux: thiQ, thiP, tbpA, sgrR, ANC40794.1
Mixed, incl. TerB-like, and Bax inhibitor 1-related: ANC39465.1, ANC40840.1, ANC41717.1, htpX, ANC42472.1
Mixed, incl. L,D-transpeptidase catalytic domain, and Hedgehog signalling/DD-peptidase zinc-binding domain superfamily: A6V27_09530, ybiS, ANC40954.1, mepA, ANC41301.1, ANC42756.1, ANC41302.1, ANC41452.1, ANC42126.1, ANC42503.1, ANC42834.1
L,D-transpeptidase catalytic domain, and Beta-lactamase-related: A6V27_09530, ybiS, ANC40954.1, ANC42126.1, ANC42503.1, ANC42834.1
Mixed, incl. Hedgehog signalling/DD-peptidase zinc-binding domain superfamily, and Elongation factor: mepA, ANC41301.1, ANC42756.1, ANC41302.1, ANC41452.1
Mixed, incl. Cof family, and Paraquat-inducible protein A: ANC39423.1, ANC40086.1, ANC40295.1, ANC40727.1, rcsF, ANC41081.1, ANC41084.1, ANC41221.1, ANC41913.1, ANC41914.1, ANC42793.1, ANC42481.1, ANC42482.1, A6V27_20005, ANC42488.1, ANC42489.1
Paraquat-inducible protein A, and Mce/MlaD: ANC41913.1, ANC41914.1, A6V27_20005, ANC42488.1, ANC42489.1
Cof family, and Thioesterase-like superfamily: ANC40086.1, ANC40295.1, ANC40727.1, rcsF, ANC41081.1, ANC41084.1, ANC41221.1
Mostly uncharacterized, incl. GmhA/DiaA, and RNA capping: ANC39279.1, yqgF, ANC39723.1, rsmE, ANC39726.1, prmA, panF, ANC40527.1, ANC40709.1, diaA, ANC40710.1, lpoA, rsmI
Mixed, incl. RNA capping, and Sodium/solute symporter: yqgF, ANC39723.1, rsmE, ANC39726.1, prmA, panF, ANC40527.1
Mixed, incl. GmhA/DiaA, and rRNA 2-O-methylation: ANC39279.1, ANC40709.1, diaA, ANC40710.1, lpoA, rsmI
Ribosome biogenesis, and GTP binding domain: ybeB, rlmH, rlpA, srmB, rluD, obgE, rlmB, trmE, gidB, mnmG, ANC40121.1, engB, A6V27_08495, ANC40658.1, ANC40737.1, rhlE, ANC41572.1, ANC41868.1
Mixed, incl. Cytosine permease, and GIY-YIG endonuclease: ANC39617.1, ANC39618.1, ANC39619.1, ANC39620.1, ANC39621.1, ANC39654.1
Mixed, incl. Ribosome assembly, and 50S ribosomal protein L30e-like: ybeB, rlmH, rlpA, srmB, rluD, obgE, rlmB, engB, A6V27_08495, ANC40658.1, ANC40737.1, rhlE, ANC41572.1
Mixed, incl. Pilus, and Pili and flagellar-assembly chaperone, PapD N-terminal domain: A6V27_00090, ANC42611.1, lpxT, ANC39180.1, ANC39183.1, ANC39184.1, ANC39185.1, ANC39186.1, ANC39296.1, ANC39297.1, bglJ, ANC42634.1, ANC39299.1, mrpA, smfA_5, papD_4, ANC39302.1, papH, smfA_1, ANC40243.1, elfA_2, ANC40285.1, ANC40286.1, ANC40287.1, ANC40288.1, ANC40846.1, ANC41198.1, ANC41199.1, ANC41200.1, ANC42750.1, A6V27_14115, ANC41421.1, ANC41422.1, ANC41504.1, ANC41775.1, ANC41776.1, ANC41777.1, ANC41778.1, ANC41779.1, pagP, arnF, arnE, arnT, arnD, arnA, arnC, arnB, ANC42107.1, ANC42110.1, ANC42827.1, ANC42430.1, ANC42828.1, ANC42829.1, ANC42431.1
Mixed, incl. Pilus, and Lipid A metabolic process: lpxT, ANC39180.1, ANC39183.1, ANC39184.1, ANC39185.1, ANC39186.1, bglJ, ANC42634.1, ANC39299.1, mrpA, smfA_5, papD_4, ANC39302.1, papH, smfA_1, ANC40243.1, elfA_2, ANC40285.1, ANC40286.1, ANC40287.1, ANC40288.1, ANC41198.1, ANC41199.1, ANC41200.1, ANC42750.1, A6V27_14115, ANC41421.1, ANC41422.1, ANC41504.1, ANC41775.1, ANC41776.1, ANC41777.1, ANC41778.1, ANC41779.1, pagP, arnF, arnE, arnT, arnD, arnA, arnC, arnB, ANC42107.1, ANC42110.1, ANC42827.1, ANC42430.1, ANC42828.1, ANC42829.1, ANC42431.1
Fimbrial usher porin activity, and Pili and flagellar-assembly chaperone, PapD N-terminal domain: ANC39180.1, ANC39183.1, ANC39184.1, ANC39185.1, ANC39186.1, mrpA, papD_4, ANC39302.1, papH, smfA_1, elfA_2, ANC40285.1, ANC40286.1, ANC40287.1, ANC40288.1, ANC41198.1, ANC41199.1, ANC41200.1, ANC42750.1, A6V27_14115, ANC41421.1, ANC41422.1, ANC41775.1, ANC41776.1, ANC41777.1, ANC41778.1, ANC41779.1, ANC42107.1, ANC42110.1, ANC42827.1, ANC42430.1, ANC42828.1, ANC42829.1, ANC42431.1
Fimbrial usher porin activity, and Pili assembly chaperone PapD, C-terminal domain: ANC39180.1, ANC39183.1, ANC39184.1, ANC39185.1, ANC39186.1, mrpA, papD_4, ANC39302.1, papH, smfA_1, elfA_2, ANC40285.1, ANC40286.1, ANC40287.1, ANC40288.1, ANC41199.1, ANC41200.1, ANC41775.1, ANC41776.1, ANC41777.1, ANC41778.1, ANC41779.1, ANC42107.1, ANC42110.1
Fimbrial usher porin activity, and Pili assembly chaperone PapD, C-terminal domain: ANC39180.1, ANC39183.1, ANC39184.1, ANC39185.1, ANC39186.1, mrpA, papD_4, ANC39302.1, papH, smfA_1, ANC41199.1, ANC41200.1, ANC41775.1, ANC41776.1, ANC41777.1, ANC41778.1, ANC41779.1, ANC42107.1, ANC42110.1
Fimbrial usher porin activity, and Pili assembly chaperone PapD, C-terminal domain: ANC39180.1, ANC39183.1, ANC39184.1, ANC39185.1, ANC39186.1, ANC41199.1, ANC41200.1, ANC41775.1, ANC41776.1, ANC41777.1, ANC41778.1, ANC41779.1
Fimbrial usher porin activity: ANC39180.1, ANC39183.1, ANC39184.1, ANC39185.1, ANC39186.1
Mixed, incl. 50S ribosomal protein L30e-like, and RNA helicase, DEAD-box type, Q motif: srmB, rlmB, engB, A6V27_08495, ANC40737.1, rhlE, ANC41572.1
Fimbrial usher porin activity, and Pili assembly chaperone, conserved site: mrpA, papD_4, ANC39302.1, papH, smfA_1, ANC42107.1, ANC42110.1
Pili assembly chaperone, bacterial, and PapC, N-terminal domain: elfA_2, ANC40285.1, ANC40286.1, ANC40287.1, ANC40288.1
Spore Coat Protein U domain, and Outer membrane usher protein: ANC42827.1, ANC42430.1, ANC42828.1, ANC42829.1, ANC42431.1
Lipid A metabolic process: lpxT, ANC40243.1, ANC41504.1, pagP, arnF, arnE, arnT, arnD, arnA, arnC, arnB
